One subsystem of EMBL GEMs Scytonema hofmannii PCC 7110, a genome-scale metabolic model of Scytonema hofmannii PCC 7110: 13 reactions and 9 genes.
The model file names no subsystems; reactions are grouped by the subsystem or pathway that their identifiers have in BiGG, VMH, KEGG or MetaCyc, so a group may be only a fragment of its pathway.

- 3 H+ + (S)-Methylmalonyl-CoA + 2 NADPH + Arachidic acid => CO2 + CoA + H2O + 2 NADP+ + Methyl behenic acid in the cytosol. FASm220, encoded by WP_051077101.1.
- 3 H+ + (S)-Methylmalonyl-CoA + 2 NADPH + Methyl behenic acid => CO2 + CoA + H2O + 2 NADP+ + Dimethyl lignoceric acid in the cytosol. FASm240, encoded by WP_051077101.1.
- 3 H+ + (S)-Methylmalonyl-CoA + 2 NADPH + Dimethyl lignoceric acid => CO2 + CoA + H2O + 2 NADP+ + Tri-methyl hexacosanoate in the cytosol. FASm260, encoded by WP_051077101.1.
- 3 H+ + (S)-Methylmalonyl-CoA + 2 NADPH + Tri-methyl hexacosanoate => CO2 + CoA + H2O + 2 NADP+ + Tetra-methyl octacosanoate in the cytosol. FASm280, encoded by WP_051077101.1.
- 2 H+ + 2 Tetra-methyl octacosanoate + Phthiocerol A => 2 H2O + Phthiocerol dimycocerosate A (Mtb) in the cytosol. PDIMAS, encoded by WP_017744202.1.
- 5 L Glutamyl L alanine => L-Alanine + 5-Oxoproline in the cytosol. GGLUCT2, no gene assigned.
- Acyl carrier protein + Arachidyl coenzyme A <=> CoA + Eicosanoyl-ACP (n-C20:0) in the cytosol. ARACHTA, no gene assigned.
- 14 H+ + 2 Malonyl-CoA + 2 (S)-Methylmalonyl-CoA + 10 NADPH + Eicosanoyl-ACP (n-C20:0) => 2 CO2 + 4 CoA + 5 H2O + 10 NADP+ + Phthiocerol precursor bound ACP in the cytosol. PREPTHS, encoded by WP_017742671.1 and WP_017744200.1 and WP_017746869.1 and WP_017748552.1 and WP_081403033.1.
- H2O + Phthiocerol precursor bound ACP => Acyl carrier protein + H+ + Phthiocerol precursor in the cytosol. PREPHACPH, encoded by WP_017744596.1.
- Acyl carrier protein + Phthiocerol precursor bound coenzyme A <=> CoA + Phthiocerol precursor bound ACP in the cytosol. PREPTTA, no gene assigned.
- ATP + CoA + Phthiocerol precursor => AMP + Diphosphate + Phthiocerol precursor bound coenzyme A in the cytosol. FACOALPREPH, encoded by WP_017742670.1.
- H+ + Phthiocerol precursor => CO2 + Phthiodolone in the cytosol. PHTHDLS, no gene assigned.
- S-Adenosyl-L-methionine + NADPH + Phthiodolone => S-Adenosyl-L-homocysteine + NADP+ + Phthiocerol A in the cytosol. PHTHS, no gene assigned.

Genes: WP_017742670.1, WP_051077101.1, WP_017744202.1, WP_017744596.1, WP_017742671.1, WP_017744200.1, WP_017746869.1, WP_017748552.1, WP_081403033.1

Subsystem: Membrane Metabolism